MapMan bin: RNA processing > organelle machinery > pre-mRNA splicing > mitochondrial RNA splicing > splicing factor (CFM9)
Species: Panicum hallii
Database: MapMan bin assignment (PLAZA 5.0)
Identifier: 16.11.4.2.7
Parent bin: RNA processing > organelle machinery > pre-mRNA splicing > mitochondrial RNA splicing

Genes assigned to this bin (1):
- Pahal.3G116300
